# Monobactam biosynthesis - Thermomonas aquatica
KEGG pathway thes00261
Organism: Thermomonas aquatica (Prokaryotes > Bacteria > other Gammaproteobacteria > Thermomonas)
Derived from the reference map by orthology, which does not show that the pathway is active here.
Class: Metabolism > Biosynthesis of other secondary metabolites

## Reactions
- L-Aspartate => 4-Phospho-L-aspartate. ATP + L-Aspartate <=> ADP + 4-Phospho-L-aspartate (R00480, EC 2.7.2.4). Catalysed by bifunctional aspartokinase / homoserine dehydrogenase 1: thrA (FHQ07_02810); bifunctional diaminopimelate decarboxylase / aspartate kinase: FHQ07_12070.
- Sulfate => Adenylyl sulfate. ATP + Sulfate <=> Diphosphate + Adenylyl sulfate (R00529, EC 2.7.7.4). Catalysed by bifunctional enzyme CysN/CysC: cysN (FHQ07_00180); sulfate adenylyltransferase subunit 2: cysD (FHQ07_00175).
- Pyruvate + L-Aspartate 4-semialdehyde => (2S,4S)-4-Hydroxy-2,3,4,5-tetrahydrodipicolinate. L-Aspartate 4-semialdehyde + Pyruvate <=> (2S,4S)-4-Hydroxy-2,3,4,5-tetrahydrodipicolinate + H2O (R10147, EC 4.3.3.7). Catalysed by 4-hydroxy-tetrahydrodipicolinate synthase: FHQ07_13790.
- (2S,4S)-4-Hydroxy-2,3,4,5-tetrahydrodipicolinate => 2,3,4,5-Tetrahydrodipicolinate. 2,3,4,5-Tetrahydrodipicolinate + NAD+ + H2O <=> (2S,4S)-4-Hydroxy-2,3,4,5-tetrahydrodipicolinate + NADH + H+ (R04198, EC 1.17.1.8). Catalysed by 4-hydroxy-tetrahydrodipicolinate reductase: FHQ07_01005.
- (2S,4S)-4-Hydroxy-2,3,4,5-tetrahydrodipicolinate => 2,3,4,5-Tetrahydrodipicolinate. 2,3,4,5-Tetrahydrodipicolinate + NADP+ + H2O <=> (2S,4S)-4-Hydroxy-2,3,4,5-tetrahydrodipicolinate + NADPH + H+ (R04199, EC 1.17.1.8). Catalysed by 4-hydroxy-tetrahydrodipicolinate reductase: FHQ07_01005.

## Other genes on the map
- FHQ07_14015: aspartate-semialdehyde dehydrogenase [K00133; EC 1.2.1.11]
